Multi-process regulation > G-protein-dependent signalling
Spirodela polyrhiza, MapMan bin assignment (PLAZA 5.0)

Identifier: 27.9
Parent bin: Multi-process regulation
Child terms with annotated genes: Multi-process regulation > G-protein-dependent signalling > G-protein coupled receptor (GPCR) (1); Multi-process regulation > G-protein-dependent signalling > heterotrimeric G-protein complex (7); Multi-process regulation > G-protein-dependent signalling > G-protein signalling regulator (RGS1) (1)

Multi-process regulation > G-protein-dependent signalling > G-protein coupled receptor (GPCR) (1):
- Spipo0G0029700

Multi-process regulation > G-protein-dependent signalling > heterotrimeric G-protein complex (7):
Spipo0G0016900, Spipo20G0013600, Spipo24G0023000, Spipo27G0018800, Spipo2G0103700, Spipo2G0116900, Spipo9G0022100

Multi-process regulation > G-protein-dependent signalling > G-protein signalling regulator (RGS1) (1):
Spipo4G0034900
